UTP and CTP de novo biosynthesis

Organism: Rhodobacter sphaeroides 2.4.1
Source: GCF_000012905Cyc 28.1 (computationally predicted pathway/genome database)

Identifier: PWY-7176
Pathway class: Pyrimidine Ribonucleotide De Novo Biosynthesis
Part of: superpathway of pyrimidine nucleobases salvage; superpathway of pyrimidine ribonucleotides de novo biosynthesis
Linked pathways: CTP -> pyrimidine deoxyribonucleotides de novo biosynthesis I -> UTP and CTP dephosphorylation I; UMP -> pyrimidine nucleobases salvage I -> UMP biosynthesis I
Evidence: computational

Reaction steps:
1. ATP + UMP => ADP + UDP (EC 2.7.4.22, 2.7.4.14; RXN-12002)
   enzyme: uridylate kinase, encoded by pyrH (RSP_2705)
   enzyme: cytidylate kinase, encoded by RSP_3591
2. UDP + ATP => UTP + ADP (EC 2.7.4.6; UDPKIN-RXN)
   enzyme: nucleoside diphosphate kinase, encoded by ndk (RSP_2894)
3. ATP + UTP + L-glutamine + H2O => 2 H+ + ADP + phosphate + CTP + L-glutamate (EC 6.3.4.2; CTPSYN-RXN)
   enzyme: CTP synthase, encoded by RSP_0368

Genes (4): pyrH, RSP_3591, ndk, RSP_0368
